DNA replication in Pseudothauera nasutitermitis

Class: Genetic information processing. Proteins placed by automatic annotation (unreviewed entries).

Member: ribonucleoside-diphosphate reductase (EC 1.17.4.1). Genes: E6C76_20885 (A0A4S4ASN6), E6C76_20890 (A0A4V3WB14)
  a 2'-deoxyribonucleoside 5'-diphosphate + [thioredoxin]-disulfide + H2O = a ribonucleoside 5'-diphosphate + [thioredoxin]-dithiol [RHEA:23252]
